EMBL GEMs Corynebacterium glyciniphilum AJ 3170: Exchange and demand reactions
Organism: Corynebacterium glyciniphilum AJ 3170
157 reactions.

Boundary reactions, extracellular space, both ways: (R)-Propane-1,2-diol; D-Glucose; H2O; H+; 2-Phosphoglycolate; L-Leucine; 3 Hydroxyphenylacetic acid; L-alanine-D-glutamate-meso-2,6-diaminoheptanedioate; 4-Aminobenzoate; 4-Hydroxybenzoate; L-Alanine; Chloride; L-alanine-D-glutamate-meso-2,6-diaminoheptanedioate-D-alanine; L-Arabinose; 4-Aminobutanoate; Acetaldehyde; Choline; N-Acetylneuraminate; Phosphate; Ammonium; 2-Oxoglutarate; L-Malate; D-Alanine; L-Glutamine; Glycine; L-Threonine; L-Arginine; Allantoin; Cys-Gly; Maltose; N-Acetyl-D-glucosamine(anhydrous)N-Acetylmuramic acid; D Arabinose; Fe3+; L-Lysine; Ornithine; L-Aspartate; Arsenite; Arsenate; Potassium; L-Proline; Beta-Alanine; Cellobiose; Methanol; Alpha Methyl D glucoside; Beta Methylglucoside; Butanesulfonate; Butanesulfonate; Butyrate (n-C4:0); Benzoate; Calcium; Catechol; Citrate; Magnesium; Mn2+; Co2+; Zinc; Succinate; CO2; Cu2+; O2; L-Glutamate; Cytidine; Diacetyl; Decanoate (n-C10:0); 2-Dehydro-3-deoxy-D-gluconate; D-Lactate; Deoxyribose; D-Serine; Hexadecanoate (n-C16:0); Octadecanoate (n-C18:0); Octadecenoate (n-C18:1); Ethanesulfonate; Ethanesulfonate; Fe2+; Enterochelin; Folate; D-Fructose; Fumarate; Sn-Glycero-3-phosphoethanolamine; Glycerophosphoglycerol; D-Galactose; Reduced glutathione; D-Gluconate; D-Glucuronate; Beta-1,3/1,4-glucan (Barley, n=6, Glc beta1->3,4 Glc); Beta-1,3/1,4-glucan (Barley, n=4, Glc beta1->3,4 Glc); D-Glutamate; D-Glyceraldehyde; Glycine betaine; Glycolate; Guanine; Hydrogen sulfide; Protoheme; Hexanesulfonate; L-Histidine; 4-Hydroxyphenylacetate; 3-(3-hydroxy-phenyl)propionate; Hypoxanthine; Taurine; Isocitrate; L-Isoleucine; Myo-Inositol; Isethionic acid; Isethionate; Lactose; L-Lactate; Laminaribiose; D-Malate; Maltoheptaose; D-Mannose; Melibiose; L-Methionine; S-Methyl-L-methionine; Methanesulfonate; NMN; Nitrite; N Ribosylnicotinamide C11H15N2O5; Nitrate; Nitric oxide; Oxaloacetate; Undecaprenyl diphosphate galactose-rhamnose-mannose-abequose-acetyl; Octanoate (n-C8:0); Orotate; Phenylacetic acid; Phthiocerol dimycocerosate A (Mtb); (R)-Pantothenate; Propionate (n-C3:0); Phosphonate; Putrescine; Sulfate; Urate; L-Valine; Raffinose; Ribitol; Spermidine; D-Ribose; Salmochelin-S4-Fe-III; Salmochelin-S4; D-Sorbitol; Shikimate; Sulfur; Sucrose; Sulfoacetate; Sulfoacetate; L-tartrate; Trimethylamine; Trimethylamine N-oxide; Trehalose; Thiosulfate; Uracil.
Boundary reactions, extracellular space, both ways: Vanillate; Xanthine; Xylotriose; D-Xylose; Xylobiose.
Boundary reactions, cytosol, leaves the system: 4-Hydroxy-benzyl alcohol; Siroheme.